# Amino sugar and nucleotide sugar metabolism - Capnocytophaga stomatis
KEGG pathway csto00520
Organism: Capnocytophaga stomatis (Prokaryotes > Bacteria > Bacteroidota > Capnocytophaga)
Derived from the reference map by orthology, which does not show that the pathway is active here.
Class: Metabolism > Carbohydrate metabolism

GDP-Man biosynthesis, Fru-6P => GDP-Man (module M01000, complete in this genome)
(1) D-Fructose 6-phosphate <=> D-Mannose 6-phosphate. D-Mannose 6-phosphate <=> D-Fructose 6-phosphate (R00772, EC 5.3.1.8). Catalysed by mannose-6-phosphate isomerase: CGC58_10880.
(2) D-Mannose 6-phosphate <=> D-Mannose 1-phosphate (R01818, EC 5.4.2.8). Catalysed by phosphomannomutase: glmM (CGC58_00565).
(3) D-Mannose 1-phosphate <=> GDP-mannose. GTP + D-Mannose 1-phosphate <=> Diphosphate + GDP-mannose (R00885, EC 2.7.7.13). Catalysed by mannose-1-phosphate guanylyltransferase: CGC58_00555.

UDP-MurNAc biosynthesis, Fru-6P => UDP-MurNAc (module M00995, partly present)
(1) D-Fructose 6-phosphate => D-Glucosamine 6-phosphate. L-Glutamine + D-Fructose 6-phosphate <=> L-Glutamate + D-Glucosamine 6-phosphate (R00768, EC 2.6.1.16). Catalysed by glutamine---fructose-6-phosphate transaminase (isomerizing): glmS (CGC58_12350).
(2) D-Glucosamine 6-phosphate <=> alpha-D-Glucosamine 1-phosphate. Reaction R02060. No gene is listed for this step.
(3) alpha-D-Glucosamine 1-phosphate => N-Acetyl-alpha-D-glucosamine 1-phosphate. Reaction R05332. No gene is listed for this step.
(4) N-Acetyl-alpha-D-glucosamine 1-phosphate => UDP-N-acetyl-alpha-D-glucosamine. Reaction R00416. No gene is listed for this step.
(5) UDP-N-acetyl-alpha-D-glucosamine => UDP-N-acetyl-3-(1-carboxyvinyl)-D-glucosamine. Phosphoenolpyruvate + UDP-N-acetyl-alpha-D-glucosamine <=> UDP-N-acetyl-3-(1-carboxyvinyl)-D-glucosamine + Orthophosphate (R00660, EC 2.5.1.7). Catalysed by UDP-N-acetylglucosamine 1-carboxyvinyltransferase: murA (CGC58_01560).
(6) UDP-N-acetyl-3-(1-carboxyvinyl)-D-glucosamine => UDP-N-acetylmuramate. UDP-N-acetylmuramate + NAD+ <=> UDP-N-acetyl-3-(1-carboxyvinyl)-D-glucosamine + NADH + H+ (R03191, EC 1.3.1.98). Catalysed by UDP-N-acetylmuramate dehydrogenase: CGC58_00295. Alternatively: UDP-N-acetylmuramate + NADP+ <=> UDP-N-acetyl-3-(1-carboxyvinyl)-D-glucosamine + NADPH + H+ (R03192, EC 1.3.1.98). Catalysed by UDP-N-acetylmuramate dehydrogenase: CGC58_00295.

Further reactions
alpha-D-Glucose 6-phosphate <=> D-Glucose 1-phosphate. D-Glucose 1-phosphate <=> alpha-D-Glucose 6-phosphate (R00959, EC 5.4.2.2). Catalysed by phosphoglucomutase: CGC58_09755.
UDP-glucose => UDP-glucuronate. UDP-glucose + H2O + 2 NAD+ <=> UDP-glucuronate + 2 NADH + 2 H+ (R00286, EC 1.1.1.22). Catalysed by UDPglucose 6-dehydrogenase: CGC58_04545.
alpha-D-Galactose => alpha-D-Galactose 1-phosphate. ATP + alpha-D-Galactose <=> ADP + alpha-D-Galactose 1-phosphate (R01092, EC 2.7.1.6). Catalysed by galactokinase: CGC58_01580.
UDP-glucose <=> UDP-alpha-D-galactose (R00291, EC 5.1.3.2). Catalysed by UDP-glucose 4-epimerase: CGC58_04550, galE (CGC58_08335).
D-Glucosamine 6-phosphate => D-Fructose 6-phosphate. D-Glucosamine 6-phosphate + H2O <=> D-Fructose 6-phosphate + Ammonia (R00765, EC 3.5.99.6). Catalysed by glucosamine-6-phosphate deaminase: nagB (CGC58_02115).
UDP-N-acetyl-alpha-D-glucosamine <=> UDP-N-acetyl-D-galactosamine (R00418, EC 5.1.3.7). Catalysed by UDP-N-acetylglucosamine/UDP-N-acetyl-alpha-D-glucosaminouronate 4-epimerase: CGC58_04815.
UDP-N-acetyl-alpha-D-glucosamine <=> UDP-N-acetyl-D-mannosamine (R00420, EC 5.1.3.14). Catalysed by UDP-N-acetylglucosamine 2-epimerase (non-hydrolysing): CGC58_12375.
N-Acetyl-D-glucosamine <=> N-Acetyl-D-mannosamine (R01207, EC 5.1.3.8). Catalysed by N-acylglucosamine 2-epimerase: CGC58_04390.
Chitobiose => N-Acetyl-D-glucosamine. Chitobiose + H2O <=> 2 N-Acetyl-D-glucosamine (R00022, EC 3.2.1.52). Catalysed by beta-N-acetylhexosaminidase: CGC58_11005; hexosaminidase: CGC58_07290, CGC58_07615, CGC58_08405, CGC58_09445, CGC58_07975.
alpha-D-Glucose 6-phosphate <=> beta-D-Fructose 6-phosphate (R02740, EC 5.3.1.9). Catalysed by glucose-6-phosphate isomerase: CGC58_07900.
alpha-D-Glucose 6-phosphate <=> D-Fructose 6-phosphate (R13199, EC 5.3.1.9). Catalysed by glucose-6-phosphate isomerase: CGC58_07900.
D-Fructose => D-Fructose 6-phosphate. ATP + D-Fructose <=> ADP + D-Fructose 6-phosphate (R00760, EC 2.7.1.4). Catalysed by fructokinase: CGC58_08870, CGC58_10120.

Other genes on the map
CGC58_10525: N-acetylneuraminate lyase [K01639; EC 4.1.3.3]
CGC58_07425: transcriptional regulator [K13017; EC 2.6.1.98]
CGC58_04820: UDP-N-acetyl-D-galactosamine dehydrogenase [K02474; EC 1.1.1.136, 1.1.1.-]

Compounds on the reference map, across all species
UDP-glucose; D-Glucose; UDP-N-acetyl-alpha-D-glucosamine; UDP-alpha-D-galactose; D-Fructose 6-phosphate; D-Fructose; GDP-mannose; D-Glucose 1-phosphate; CMP-N-acetylneuraminate; N-Acetyl-D-glucosamine; D-Mannose; UDP-glucuronate; D-Xylose; UDP-D-xylose; D-Glucuronate; UDP-N-acetyl-D-galactosamine; D-Arabinose; L-Arabinose; alpha-D-Glucose; N-Acetylneuraminate; D-Mannose 6-phosphate; GDP-L-fucose; D-Glucosamine; D-Galacturonate; D-Glucosamine 6-phosphate; N-Acetyl-D-glucosamine 6-phosphate; GDP-glucose; alpha-D-Galactose 1-phosphate; Chitin; ADP-glucose; CDP-glucose; UDP-D-galacturonate; D-Mannose 1-phosphate; N-Acetyl-D-mannosamine; alpha-D-Glucose 6-phosphate; Pectin; Chitosan; UDP-L-arabinose; GDP-D-mannuronate; alpha-D-Galactose; Ferricytochrome b5; Ferrocytochrome b5; L-Fucose; UDP-N-acetylmuramate; N-Acetyl-D-galactosamine; UDP-N-acetyl-D-mannosamine; CDP-4-dehydro-6-deoxy-D-glucose; GDP-4-dehydro-6-deoxy-D-mannose; UDP-apiose; Chitobiose; CDP-abequose; UDP-L-rhamnose; GDP-L-galactose; 1,4-beta-D-Xylan; Arabinan; N-Acetylmuramate; GDP-6-deoxy-D-talose; L-Fucose 1-phosphate; GDP-6-deoxy-D-mannose; N-Glycoloyl-neuraminate; CDP-3,6-dideoxy-D-glucose; CDP-3,6-dideoxy-D-mannose; CMP-N-glycoloylneuraminate; UDP-alpha-D-galactofuranose; beta-L-Arabinose 1-phosphate; 1-Phospho-alpha-D-galacturonate; UDP-4-dehydro-6-deoxy-D-glucose; N-Acetyl-D-mannosamine 6-phosphate; CDP-4-dehydro-3,6-dideoxy-D-glucose; N-Acetyl-alpha-D-glucosamine 1-phosphate; UDP-N-acetyl-2-amino-2-deoxy-D-glucuronate; UDP-2-acetamido-4-dehydro-2,6-dideoxyglucose; UDP-2-acetamido-4-amino-2,4,6-trideoxy-alpha-D-glucose; UDP-N-acetyl-3-(1-carboxyvinyl)-D-glucosamine; D-Glucuronate 1-phosphate; D-Glucosaminide; alpha-D-Glucosamine 1-phosphate; UDP-N-acetyl-D-mannosaminouronate; N-Acetylneuraminate 9-phosphate; D-Galactosamine 6-phosphate; UDP-6-sulfoquinovose; UDP-N-acetyl-D-galactosaminuronic acid; GDP-L-gulose; UDP-L-Ara4N; UDP-L-Ara4FN; UDP-L-Ara4O; Undecaprenyl phosphate alpha-L-Ara4FN; Undecaprenyl phosphate alpha-L-Ara4N; alpha-D-Arabinopyranose 1-phosphate; N-Acetylmuramic acid 6-phosphate; GDP-D-arabinopyranose; CDP-4-dehydro-3,6-dideoxy-D-glucose epimer; CDP-ascarylose; UDP-4-keto-rhamnose; N-Acetyl-alpha-D-galactosamine 1-phosphate; UDP-L-arabinofuranose; UDP-2,3-diacetamido-2,3-dideoxy-alpha-D-glucuronate; UDP-2,3-diacetamido-2,3-dideoxy-alpha-D-mannuronate; 1,6-Anhydro-N-acetyl-beta-muramate; UDP-2-acetamido-2,6-dideoxy-beta-L-arabino-hexos-4-ulose; UDP-4-amino-4,6-dideoxy-N-acetyl-beta-L-altrosamine; UDP-2,4-bis(acetamido)-2,4,6-trideoxy-beta-L-altropyranose; 2,4-Bis(acetamido)-2,4,6-trideoxy-beta-L-altropyranose; Pseudaminic acid; CMP-pseudaminic acid; UDP-N,N'-diacetylbacillosamine; UDP-2-acetamido-3-amino-2,3-dideoxy-alpha-D-glucuronate; UDP-2-acetamido-2-deoxy-alpha-D-ribo-hex-3-uluronate; N,N'-Diacetyllegionaminate; CMP-N,N'-diacetyllegionaminate; 2,4-Diacetamido-2,4,6-trideoxy-D-mannopyranose; GDP-4-amino-4,6-dideoxy-alpha-D-mannose; GDP-4-acetamido-4,6-dideoxy-alpha-D-mannose; 3-Deoxy-D-glycero-D-galacto-non-2-ulopyranosonate; N-Acetylmuramic acid alpha-1-phosphate; 3-Deoxy-D-glycero-D-galacto-non-2-ulopyranosonate 9-phosphate; CMP-3-deoxy-D-glycero-D-galacto-non-2-ulopyranosonate; alpha-D-Galactosamine 1-phosphate

Modules complete in this genome
GDP-Man biosynthesis, Fru-6P => GDP-Man (M01000)

Related pathways
Glycolysis / Gluconeogenesis; Pentose and glucuronate interconversions; Fructose and mannose metabolism; Galactose metabolism; Starch and sucrose metabolism; Polyketide sugar unit biosynthesis; Acarbose and validamycin biosynthesis; Lipopolysaccharide biosynthesis; Peptidoglycan biosynthesis
